A KEGG organism pathway
Organism: Ahrensia marina (Prokaryotes > Bacteria > Alphaproteobacteria > Ahrensia)
The steps and any description are KEGG's general ones. This genome's genes are matched to them by orthology.

Reactions
  2-Chloromaleylacetate => 2-Maleylacetate. 2-Chloromaleylacetate + NADH <=> 2-Maleylacetate + NAD+ + Cl- (R05355, EC 1.3.1.32). Catalysed by maleylacetate reductase: ABWH92_10395.
  Benzene-1,2,4-triol => 2-Maleylacetate. Benzene-1,2,4-triol + Oxygen <=> 2-Maleylacetate (R03891, EC 1.13.11.37). Catalysed by hydroxyquinol 1,2-dioxygenase: ABWH92_10430.
  2,5-Dichloro-4-oxohex-2-enedioate => 2-Chloro-3-oxoadipate. 2,5-Dichloro-4-oxohex-2-enedioate + 2 NADH + 2 H+ <=> 2-Chloro-3-oxoadipate + Hydrochloric acid + 2 NAD+ (R06848, EC 1.3.1.32). Catalysed by maleylacetate reductase: ABWH92_10395.
  Chloroacetic acid => Glycolate. Chloroacetic acid + H2O <=> Glycolate + Hydrochloric acid (R05287, EC 3.8.1.2, 3.8.1.3). Catalysed by 2-haloacid dehalogenase: ABWH92_16980; haloacetate dehalogenase: ABWH92_06655, ABWH92_10015.
  2,4-Dichlorophenol => 3,5-Dichlorocatechol. 2,4-Dichlorophenol + Oxygen + NADPH + H+ <=> 3,5-Dichlorocatechol + NADP+ + H2O (R03997, EC 1.14.13.20). Catalysed by 2,4-dichlorophenol 6-monooxygenase: ABWH92_10425.
  4-Chlorophenol => 4-Chlorocatechol. 4-Chlorophenol + Oxygen + NADPH + H+ <=> 4-Chlorocatechol + NADP+ + H2O (R05441, EC 1.14.13.20). Catalysed by 2,4-dichlorophenol 6-monooxygenase: ABWH92_10425.
  2,3,5-Trichloromaleylacetate => 2,4-Dichloro-3-oxoadipate. 2,3,5-Trichloromaleylacetate + 2 NADH + 2 H+ <=> 2,4-Dichloro-3-oxoadipate + 2 NAD+ + Hydrochloric acid (R09137, EC 1.3.1.32). Catalysed by maleylacetate reductase: ABWH92_10395.
  2,3,5-Trichloromaleylacetate => 2,4-Dichloro-3-oxoadipate. 2,3,5-Trichloromaleylacetate + 2 NADPH + 2 H+ <=> 2,4-Dichloro-3-oxoadipate + 2 NADP+ + Hydrochloric acid (R09138, EC 1.3.1.32). Catalysed by maleylacetate reductase: ABWH92_10395.

The pathway described above: Chlorocyclohexane and chlorobenzene degradation - Ahrensia marina
KEGG pathway amax00361
Class: Metabolism > Xenobiotics biodegradation and metabolism
